# Styrene degradation - Acinetobacter guillouiae
KEGG pathway agu00643
Organism: Acinetobacter guillouiae (Prokaryotes > Bacteria > other Gammaproteobacteria > Acinetobacter)
Derived from the reference map by orthology, which does not show that the pathway is active here.
Class: Metabolism > Xenobiotics biodegradation and metabolism

Reactions:
* 4-Maleylacetoacetate <=> 4-Fumarylacetoacetate (R03181, EC 5.2.1.2). Catalysed by maleylacetoacetate isomerase: AS4_32450.
* 4-Fumarylacetoacetate => Fumarate + Acetoacetate. Acetoacetate + Fumarate <=> 4-Fumarylacetoacetate + H2O (R01364, EC 3.7.1.2). Catalysed by fumarylacetoacetase: AS4_32440.
* Acrylamide => Acrylic acid. Acrylic acid + Ammonia <=> Acrylamide + H2O (R05551, EC 3.5.1.4). Catalysed by amidase: gatA (AS4_15370), AS4_24160.
* Phenylacetaldehyde => Phenylacetic acid. Phenylacetaldehyde + NAD+ + H2O <=> Phenylacetic acid + NADH + H+ (R02536, EC 1.2.1.39). Catalysed by phenylacetaldehyde dehydrogenase: feaB (AS4_15480), AS4_29980.
* 2-Phenylacetamide => Phenylacetic acid. 2-Phenylacetamide + H2O <=> Phenylacetic acid + Ammonia (R02540, EC 3.5.1.4). Catalysed by amidase: gatA, AS4_24160.
* Phenylacetonitrile => Phenylacetic acid. Phenylacetonitrile + 2 H2O <=> Phenylacetic acid + Ammonia (R07855, EC 3.5.5.1). Catalysed by nitrilase: AS4_01230.
